One subsystem of AGORA2 Corynebacterium glucuronolyticum ATCC 51866, a genome-scale metabolic model of Corynebacterium glucuronolyticum ATCC 51866, version 2.01: 4 reactions and 6 genes.

- H2O + O-Acylcarnitine <-> R total + L-Carnitine + H+ in the cytosol. O-Acylcarnitine acylhydrolase, encoded by WP_005389973.1.
- Acetyl-CoA + ATP + Bicarbonate -> ADP + H+ + Malonyl-CoA + phosphate in the cytosol. Acetyl Coenzyme A Carboxylase (EC 6.4.1.2), encoded by HMPREF0293_RS11920.
- (S)-3-Hydroxyacyl-CoA + NAD+ <-> 3-Oxoacyl-CoA + H+ + NADH in the cytosol. (3S)-3-Hydroxyacyl-CoA:NAD+ oxidoreductase, encoded by WP_005395171.1 or HMPREF0293_RS08325.
- O2 + Palmitoyl-CoA (n-C16:0CoA) + All-trans-Retinol -> Retinyl Palmitate + CoA + H2O in the cytosol. Palmitoyl-CoA:retinol O-acyltransferase, encoded by WP_005393530.1 or HMPREF0293_RS02470.

Genes: WP_005389973.1, HMPREF0293_RS11920, WP_005395171.1, HMPREF0293_RS08325, WP_005393530.1, HMPREF0293_RS02470

Subsystem: Fatty acid oxidation